EMBL GEMs Pseudovibrio ascidiaceicola DSM 16392: Other Amino Acid Metabolism
Organism: Pseudovibrio ascidiaceicola DSM 16392
3 reactions and 4 genes.
The model file names no subsystems; reactions are grouped by the subsystem or pathway that their identifiers have in BiGG, VMH, KEGG or MetaCyc, so a group may be only a fragment of its pathway.

- Choline + Nicotinamide adenine dinucleotide => Betaine aldehyde + H+ + Nicotinamide adenine dinucleotide - reduced in the cytosol. Choline dehydrogenase (EC 1.1.1.1), encoded by WP_063301337.1 or WP_093516382.1 or WP_093523036.1.
- D-Alanine + H2O + O2 => Hydrogen peroxide + Ammonium + Pyruvate in the cytosol. D amino acid oxidase (EC 1.4.3.3), encoded by WP_093519454.1.
- L-Alanine + Reduced glutathione => Cys-Gly + 5 L Glutamyl L alanine in the cytosol. G glutamyltransferase (EC 2.3.2.2), no gene assigned.